# PLA2R1
Organism: Callithrix jacchus

Ligands in cell-cell communication lists:
1. PLA2G10: listed by ConnectomeDB2025; inferred from the human pair; PMID 10922494, 11019817
2. PLA2G1B: listed by ConnectomeDB2025; inferred from the human pair; PMID 10922494